Organism: Nocardia donostiensis. Proteins placed by automatic annotation (unreviewed entries).

Sub-pathway: spermidine from putrescine
Step 1 of 1: spermidine synthase (EC 2.5.1.16). Genes: speE (B0T46_16030, A0A1V2TE10), speE (B0T46_02935, A0A1W0BA99)
  S-adenosyl 3-(methylsulfanyl)propylamine + putrescine = S-methyl-5'-thioadenosine + spermidine + H(+) [RHEA:12721]

Pathway: spermidine biosynthesis (amine and polyamine biosynthesis) in Nocardia donostiensis.
